Pathway: Pantothenate and CoA biosynthesis - Streptomyces glycanivorans
KEGG pathway sgly00770
Organism: Streptomyces glycanivorans (Prokaryotes > Bacteria > Actinomycetota > Streptomyces)
Derived from the reference map by orthology, which does not show that the pathway is active here.
Only part of this genome's gene assignments is listed here.
Class: Metabolism > Metabolism of cofactors and vitamins

[Pantothenate biosynthesis, valine/L-aspartate => pantothenate (module M00119, complete in this genome)]
1. L-Valine <=> 3-Methyl-2-oxobutanoic acid. L-Valine + 2-Oxoglutarate <=> 3-Methyl-2-oxobutanoic acid + L-Glutamate (R01214, EC 2.6.1.42). Catalysed by branched-chain amino acid aminotransferase: P8A20_10515, P8A20_30855.
2. 3-Methyl-2-oxobutanoic acid => 2-Dehydropantoate. 5,10-Methylenetetrahydrofolate + 3-Methyl-2-oxobutanoic acid + H2O <=> Tetrahydrofolate + 2-Dehydropantoate (R01226, EC 2.1.2.11). Catalysed by 3-methyl-2-oxobutanoate hydroxymethyltransferase: panB (P8A20_26490).
3. 2-Dehydropantoate <=> (R)-Pantoate. Reaction R02472.
4. New starting compound: L-Aspartate => beta-Alanine. Reaction R00489.
5. (R)-Pantoate + beta-Alanine => Pantothenate. ATP + (R)-Pantoate + beta-Alanine <=> AMP + Diphosphate + Pantothenate (R02473, EC 6.3.2.1). Catalysed by pantoate--beta-alanine ligase: panC (P8A20_19835).

[Coenzyme A biosynthesis, pantothenate => CoA (module M00120, partly present)]
1. Pantothenate => D-4'-Phosphopantothenate. ATP + Pantothenate <=> ADP + D-4'-Phosphopantothenate (R03018, EC 2.7.1.33). Catalysed by type I pantothenate kinase: coaA (P8A20_14195).
2. D-4'-Phosphopantothenate => (R)-4'-Phosphopantothenoyl-L-cysteine. Reaction R04230 or R04231.
3. (R)-4'-Phosphopantothenoyl-L-cysteine => Pantetheine 4'-phosphate. Reaction R03269.
4. Pantetheine 4'-phosphate <=> Dephospho-CoA. ATP + Pantetheine 4'-phosphate <=> Diphosphate + Dephospho-CoA (R03035, EC 2.7.7.3). Catalysed by pantetheine-phosphate adenylyltransferase: coaD (P8A20_10040).
5. Dephospho-CoA => CoA. ATP + Dephospho-CoA <=> ADP + CoA (R00130, EC 2.7.1.24). Catalysed by dephospho-CoA kinase: coaE (P8A20_27795).

[Further reactions]
- 3-Aminopropanal => beta-Alanine. 3-Aminopropanal + NAD+ + H2O <=> beta-Alanine + NADH + H+ (R00904, EC 1.2.1.3). Catalysed by aldehyde dehydrogenase (NAD+): P8A20_20440.
- CoA + Apo-[acyl-carrier protein] => Acyl-carrier protein + Adenosine 3',5'-bisphosphate. CoA + Apo-[acyl-carrier protein] <=> Adenosine 3',5'-bisphosphate + Acyl-carrier protein (R01625, EC 2.7.8.7). Catalysed by holo-[acyl-carrier protein] synthase: P8A20_14175; enterobactin synthetase component D / holo-[acyl-carrier protein] synthase: P8A20_01630.
- Pyruvate => (S)-2-Acetolactate. (S)-2-Acetolactate + CO2 <=> 2 Pyruvate (R00226, EC 2.2.1.6). Catalysed by acetolactate synthase I/II/III large subunit: P8A20_10600; acetolactate synthase I/III small subunit: ilvN (P8A20_10595).
- (S)-2-Acetolactate => (R)-2,3-Dihydroxy-3-methylbutanoate. (R)-2,3-Dihydroxy-3-methylbutanoate + NADP+ <=> (S)-2-Acetolactate + NADPH + H+ (R04439, EC 1.1.1.86). Catalysed by ketol-acid reductoisomerase: ilvC (P8A20_10590).
- (R)-2,3-Dihydroxy-3-methylbutanoate => 3-Methyl-2-oxobutanoic acid. (R)-2,3-Dihydroxy-3-methylbutanoate <=> 3-Methyl-2-oxobutanoic acid + H2O (R04441, EC 4.2.1.9). Catalysed by dihydroxy-acid dehydratase: ilvD (P8A20_20045).
- 5,6-Dihydrouracil => 3-Ureidopropionate. 5,6-Dihydrouracil + H2O <=> 3-Ureidopropionate (R02269, EC 3.5.2.2). Catalysed by dihydropyrimidinase: hydA (P8A20_05365).
- Pantetheine => Pantetheine 4'-phosphate. ATP + Pantetheine <=> ADP + Pantetheine 4'-phosphate (R02971, EC 2.7.1.33). Catalysed by type I pantothenate kinase: coaA.
- N-((R)-Pantothenoyl)-L-cysteine => (R)-4'-Phosphopantothenoyl-L-cysteine. ATP + N-((R)-Pantothenoyl)-L-cysteine <=> ADP + (R)-4'-Phosphopantothenoyl-L-cysteine (R04391, EC 2.7.1.33). Catalysed by type I pantothenate kinase: coaA.

[Modules complete in this genome]
- Valine/isoleucine biosynthesis, pyruvate => valine / 2-oxobutanoate => isoleucine (M00019)
- Pantothenate biosynthesis, valine/L-aspartate => pantothenate (M00119)
